Alpha-ribazole biosynthesis in Paraburkholderia dioscoreae

Class: Nucleoside biosynthesis. Proteins placed by automatic annotation (unreviewed entries).

Sub-pathway: alpha-ribazole from 5,6-dimethylbenzimidazole
Step 1 of 2: nicotinate-nucleotide--dimethylbenzimidazole phosphoribosyltransferase (EC 2.4.2.21). Genes: cobT (PDMSB3_0878, A0A5Q4YUM9)
  5,6-dimethylbenzimidazole + nicotinate beta-D-ribonucleotide = alpha-ribazole 5'-phosphate + nicotinate + H(+) [RHEA:11196]
